EMBL GEMs Castellaniella caeni NBRC 101664: Folate Metabolism
Organism: Castellaniella caeni NBRC 101664
12 reactions and 15 genes.
The model file names no subsystems; reactions are grouped by the subsystem or pathway that their identifiers have in BiGG, VMH, KEGG or MetaCyc, so a group may be only a fragment of its pathway.

reaction | equation | compartment | EC | gene rule | PMID
Folate reductase | NADPH + Folate -> 7,8-Dihydrofolate + NADP+ | cytosol | 1.5.1.3 | WP_066457161.1 | -
Glycolaldehyde dehydrogenase | Glycolaldehyde + H2O + NAD+ -> Glycolate + 2 H+ + NADH | cytosol | 1.2.1.21 | WP_066457975.1 | -
2-amino-4-hydroxy-6-hydroxymethyldihydropteridine diphosphokinase | ATP + 2 Amino 4 hydroxy 6 hydroxymethyl 7 8 dihydropteridine -> AMP + H+ + 2 Amino 4 hydroxy 6 hydroxymethyl 7 8 dihydropteridine diphosphate | cytosol | - | WP_066457159.1 | -
Dihydropteroate synthase | 4-Aminobenzoate + 2 Amino 4 hydroxy 6 hydroxymethyl 7 8 dihydropteridine diphosphate -> Dihydropteroate + Diphosphate | cytosol | 2.5.1.15 | WP_066457159.1 or WP_066459128.1 | -
5 formethyltetrahydrofolate cyclo ligase | 5-Formyltetrahydrofolate + ATP -> ADP + 5,10-Methenyltetrahydrofolate + Phosphate | cytosol | 6.3.3.2 | WP_066457404.1 | -
Methenyltetrahydrofolate cyclohydrolase | H2O + 5,10-Methenyltetrahydrofolate <-> 10-Formyltetrahydrofolate + H+ | cytosol | 3.5.4.9 | WP_066455649.1 | -
Formyltetrahydrofolate deformylase | 10-Formyltetrahydrofolate + H2O -> Formate + H+ + 5,6,7,8-Tetrahydrofolate | cytosol | 3.5.1.10 | WP_066453410.1 | -
Glycine Cleavage System | Glycine + NAD+ + 5,6,7,8-Tetrahydrofolate -> CO2 + 5,10-Methylenetetrahydrofolate + NADH + Ammonium | cytosol | 2.1.2.10 | (WP_066455634.1 and WP_066457174.1 and WP_066457177.1 and WP_066457188.1) or (WP_066457174.1 and WP_066457177.1 and WP_066457188.1 and WP_066459784.1) | -
Methylenetetrahydrofolate dehydrogenase (NADP) | 5,10-Methylenetetrahydrofolate + NADP+ <-> 5,10-Methenyltetrahydrofolate + NADPH | cytosol | 1.5.1.5 | WP_066455649.1 | -
Tetrahydrofolate aminomethyltransferase | H2O + 5,10-Methenyltetrahydrofolate -> 5-Formyltetrahydrofolate + H+ | cytosol | 2.1.2.10 | WP_066459354.1 | -
Methylenetetrahydrofolate dehydrogenase  NAD | 5,10-Methylenetetrahydrofolate + NAD+ -> 5,10-Methenyltetrahydrofolate + NADH | cytosol | 1.5.1.15 | WP_084386748.1 | -
5 10 methylenetetrahydrofolatereductase  NADPH | 2 H+ + 5,10-Methylenetetrahydrofolate + NADPH -> 5-Methyltetrahydrofolate + NADP+ | cytosol | 1.5.1.20 | WP_066457420.1 | -